NAD(+) biosynthesis in Medioppia subpectinata

Class: Cofactor biosynthesis. Proteins placed by automatic annotation (unreviewed entries).

Sub-pathway: nicotinamide D-ribonucleotide from 5-phospho-alpha-D-ribose 1-diphosphate and nicotinamide
Step 1 of 1: nicotinamide phosphoribosyltransferase (EC 2.4.2.12). Genes: OSB1V03_LOCUS395 (A0A7R9KDV8)
  beta-nicotinamide D-ribonucleotide + diphosphate = 5-phospho-alpha-D-ribose 1-diphosphate + nicotinamide + H(+) [RHEA:16149]

Sub-pathway: nicotinate D-ribonucleotide from nicotinate
Step 1 of 1: nicotinate phosphoribosyltransferase (EC 6.3.4.21). Genes: OSB1V03_LOCUS6984 (A0A7R9KNR2), OSB1V03_LOCUS21509 (A0A7R9QJ05)
  5-phospho-alpha-D-ribose 1-diphosphate + nicotinate + ATP + H2O = nicotinate beta-D-ribonucleotide + ADP + phosphate + diphosphate [RHEA:36163]

Sub-pathway: nicotinate D-ribonucleotide from quinolinate
Step 1 of 1: nicotinate-nucleotide diphosphorylase (carboxylating) (EC 2.4.2.19). Genes: OSB1V03_LOCUS14795 (A0A7R9L5E9), OSB1V03_LOCUS4053 (A0A7R9PWQ3), OSB1V03_LOCUS21712 (A0A7R9QKB7)
  nicotinate beta-D-ribonucleotide + CO2 + diphosphate = quinolinate + 5-phospho-alpha-D-ribose 1-diphosphate + 2 H(+) [RHEA:12733]

Not placed at a step:
Other members. Genes: OSB1V03_LOCUS14794 (A0A7R9Q6T3)
